Pathway: Regulation of actin cytoskeleton - Polyodon spathula (Mississippi paddlefish)
KEGG pathway pspa04810
Organism: Polyodon spathula (Mississippi paddlefish) (Eukaryotes > Animals > Fishes > other Actinopterygii)
Derived from the reference map by orthology, which does not show that the pathway is active here.
Class: Cellular Processes > Cell motility

Interactions and regulation (reference wiring, genes placed by orthology):
Key: -> activation, -| inhibition, => induced expression, =| repressed expression, --- binding, -+- dissociation, ..> indirect effect, -/- lost interaction, ... state change.
1-Acyl-sn-glycerol 3-phosphate -> lpar2a group (lpar2a, 121298561 [LPAR1], 121308569 [LPAR1], 121319720 [LPAR1], 121295817 [LPAR4], 121322693 [LPAR4], 121318761 [LPAR4])
lpar2a group -> 121300879 [GNA12] group (121300879 [GNA12], 121331272 [GNA12], 121295594 [GNA13], 121296219 [GNA13])
121300879 [GNA12] group -> 121298908 [ARHGEF1]/121304200 [ARHGEF1]/121309458 [ARHGEF12]
121298908 [ARHGEF1]/121304200 [ARHGEF1]/121309458 [ARHGEF12] -> 121298068 [RHOA] group (121298068 [RHOA], 121300002 [RHOA], 121328543 [RHOA], 121328614 [RHOA], 121305409 [RHOA])
121298068 [RHOA] group -> rock1 group (rock1, rock2a, 121313516 [ROCK1], 121315517 [ROCK2]); diaph2 group (diaph2, 121297469 [DIAPH1], 121324425 [DIAPH1], 121295178 [DIAPH2])
121298068 [RHOA] group -| rac3a group (rac3a, 121301266 [RAC1], 121330795 [RAC1], 121306175 [RAC2], 121306183 [RAC2], 121296673 [RAC3])
rac3a group -> iqgap1 group (iqgap1, iqgap3, 121299295 [IQGAP1], 121305274 [IQGAP2_3], 121313565 [IQGAP2_3]); 121295348 [BAIAP2] group (121295348 [BAIAP2], 121296290 [BAIAP2], 121307260 [BAIAP2], 121302431 [BAIAP2]); pak1 group (pak1, pak2b, 121295659 [PAK3], 121318651 [PAK3], 121303835 [PAK4], 121304944 [PAK4], 121315925 [PAK5], 121317050 [PAK5], 121329551 [PAK6], 121323827 [PAK6])
rac3a group -| the complex of 121322118 [ABI2]/121323196 [ABI2] + 121322189 [NCKAP1] group (121322189 [NCKAP1], 121308904 [NCKAP1], 121308906 [NCKAP1], 121322962 [NCKAP1]) + cyfip2 group (cyfip2, 121321010 [CYFIP], 121328084 [CYFIP], 121324850 [CYFIP])
pak1 group phosphorylates 121295576 [ARHGEF6] group (121295576 [ARHGEF6], 121318866 [ARHGEF6], 121320815 [ARHGEF7], 121327884 [ARHGEF7], 121312270 [ARHGEF7]) and limk1a/121297129 [LIMK2]/121299650 [LIMK2]
pak1 group -| mylk5 group (mylk5, 121296189 [MYLK], 121297790 [MYLK], 121326024 [MYLK], 121322302 [MYLK], 121323021 [MYLK], 121313105 [MYLK], 121319393 [MYLK], 121313945 [MYLK]) (phosphorylation)
121295576 [ARHGEF6] group -> git1; rac3a group
121295576 [ARHGEF6] group -| 121298908 [ARHGEF1]/121304200 [ARHGEF1]/121309458 [ARHGEF12]
git1 -| 121297073 [PXN] group (121297073 [PXN], 121300236 [PXN], 121307750 [PXN], 121307781 [PXN])
mylk5 group phosphorylates 121296803 [MYL2] group (121296803 [MYL2], 121300097 [MYL2], 121302421 [MYL7], 121302972 [MYL7], 121298024 [MYL9], 121319375 [MYL9], 121308481 [MYL10], 121313161 [MYL12], 121314491 [MYL12], 121306838 [MYLPF], 121317092 [MYLPF])
limk1a/121297129 [LIMK2]/121299650 [LIMK2] -| 121306253 [CFL] group (121306253 [CFL], 121315713 [CFL], 121330024 [CFL], 121324810 [CFL]) (phosphorylation)
the complex of 121322118 [ABI2]/121323196 [ABI2] + 121322189 [NCKAP1] group + cyfip2 group -| the complex of 121315355 [WASF1]/121317563 [WASF1] + 121298459 [C3ORF10]/121328351 [C3ORF10]
the complex of 121315355 [WASF1]/121317563 [WASF1] + 121298459 [C3ORF10]/121328351 [C3ORF10] -> arpc1b group (arpc1b, 121316120 [ACTR2], 121317244 [ACTR2], 121310052 [ACTR2], 121310053 [ACTR2], 121322367 [ACTR3], 121322931 [ACTR3], 121310187 [ACTR3], 121314056 [ACTR3], 121301041 [ARPC1A_B], 121301216 [ARPC1A_B], 121296009 [ARPC1A_B], 121331286 [ARPC1A_B], 121321930 [ARPC2], 121322817 [ARPC2], 121297196 [ARPC3], 121300050 [ARPC3], 121327263 [ARPC5], 121303547 [ARPC5], 121303631 [ARPC5], 121331020 [ARPC5])
121295348 [BAIAP2] group -> wasf2
wasf2 -> arpc1b group
rock1 group -> 121296803 [MYL2] group
rock1 group phosphorylates 121308281 [SLC9A1], pip5k1bb group (pip5k1bb, pip4k2ca, 121300517 [PIP5K], 121301418 [PIP5K], 121303162 [PIP5K], 121309838 [PIP5K], 121301843 [PIP4K2], 121312453 [PIP4K2], 121324450 [PIP4K2], 121314136 [PIP4K2], 121322477 [PIKFYVE], 121322789 [PIKFYVE]) and limk1a/121297129 [LIMK2]/121299650 [LIMK2]
rock1 group -| ppp1cb group (ppp1cb, ppp1r12c, 121297200 [PPP1C], 121300004 [PPP1C], 121307312 [PPP1C], 121302127 [PPP1C], 121317328 [PPP1C], 121310072 [PPP1C], 121294632 [PPP1R12A], 121330033 [PPP1R12A], 121320035 [PPP1R12A], 121318051 [PPP1R12A], 121299656 [PPP1R12B], 121299792 [PPP1R12B]) (phosphorylation)
pip5k1bb group is linked to 121325833 [VCL]/121321810 [VCL] and actn4 group (actn4, actn1, 121303784 [ACTN1_4], 121329555 [ACTN1_4]) via 1-Phosphatidyl-D-myo-inositol 4,5-bisphosphate/1-Phosphatidyl-1D-myo-inositol 3,4-bisphosphate
121308281 [SLC9A1] -> 121315885 [EZR] group (121315885 [EZR], 121317004 [EZR], 121320460 [RDX], 121327948 [RDX], 121295439 [MSN], 121318925 [MSN])
ppp1cb group -| 121296803 [MYL2] group (dephosphorylation)
diaph2 group -> pfn4 group (pfn4, 121306528 [PFN], 121327375 [PFN], 121322812 [PFN], 121323846 [PFN], 121305727 [PFN])
121325839 [CXCL12]/121322037 [CXCL12] -> 121322314 [CXCR4]/121323684 [CXCR4]
121322314 [CXCR4]/121323684 [CXCR4] -> 121300879 [GNA12] group
121329605 [F2] -> 121305256 [F2R]/121313574 [F2R]
121305256 [F2R]/121313574 [F2R] -> 121300879 [GNA12] group
121295106 [INS]/121330389 [INS]/121305882 [INS] -> fgfr2 group (fgfr2, pdgfrb, 121309853 [INSRR], 121314598 [EGFR], 121313118 [EGFR], 121302321 [FGFR1], 121303070 [FGFR1], 121321987 [FGFR2], 121330903 [FGFR3], 121325532 [FGFR3], 121296992 [FGFR4], 121324997 [FGFR4], 121298148 [PDGFRA], 121320036 [PDGFRA], 121324756 [PDGFRB])
fgfr2 group -> sos2/121316389 [SOS]/121316886 [SOS]
sos2/121316389 [SOS]/121316886 [SOS] -> hrasb group (hrasb, 121294911 [HRAS], 121318385 [KRAS], 121319713 [KRAS], 121300074 [NRAS], 121300091 [NRAS], 121294598 [RRAS2], 121329965 [RRAS2], 121322484 [MRAS], 121322602 [MRAS])
hrasb group -> araf group (araf, mos, 121305491 [ARAF], 121318501 [BRAF], 121319596 [BRAF], 121297980 [RAF1], 121328554 [RAF1]); 121326758 [PIK3CA_B_D] group (121326758 [PIK3CA_B_D], 121327018 [PIK3CA_B_D], 121328810 [PIK3CA_B_D], 121323116 [PIK3CA_B_D], 121323146 [PIK3CA_B_D], 121329032 [PIK3CA_B_D], 121305638 [PIK3CA_B_D], 121300582 [PIK3R1_2_3], 121300755 [PIK3R1_2_3], 121326688 [PIK3R1_2_3], 121301490 [PIK3R1_2_3], 121317026 [PIK3R1_2_3], 121330558 [PIK3R1_2_3]); 121295576 [ARHGEF6]/121318866 [ARHGEF6]
araf group phosphorylates map2k1 group (map2k1, map2k2a, 121294557 [MAP2K1], 121304127 [MAP2K1], 121301294 [MAP2K2])
map2k1 group phosphorylates mapk3 group (mapk3, 121297147 [ERK], 121307738 [ERK], 121305215 [ERK])
mapk3 group -| rock1 group (phosphorylation)
121295576 [ARHGEF6]/121318866 [ARHGEF6] -> rac3a group
fgf2 group (fgf2, fgf3, fgf7, fgf4, fgf5, fgf17, fgf24, fgf19, pdgfd, 121295627 [EGF], 121322456 [EGF], 121296940 [FGF1], 121328899 [FGF2], 121301053 [FGF], 121295787 [FGF], 121297223 [FGF], 121297359 [FGF], 121298847 [FGF], 121326269 [FGF], 121301454 [FGF], 121321602 [FGF], 121302179 [FGF], 121328139 [FGF], 121302556 [FGF], 121317906 [FGF], 121318076 [FGF], 121329493 [FGF], 121318174 [FGF], 121323920 [FGF], 121318726 [FGF], 121304688 [FGF], 121330383 [FGF], 121320015 [FGF], 121325473 [FGF], 121317898 [FGF23], 121319093 [FGF23], 121300937 [PDGFA], 121330521 [PDGFA], 121306164 [PDGFB], 121295227 [PDGFC_D], 121322941 [PDGFC_D]) -> fgfr2 group
121323388 [FN1]/121322143 [FN1] -> itga2.2 group (itga2.2, itga2b, itga3b, itga5, itga10, zmp:0000001082, itgb2, itgb7, itgb8, 121299814 [ITGA1], 121314142 [ITGA1], 121299807 [ITGA2], 121324923 [ITGA3], 121322219 [ITGA4], 121323687 [ITGA4], 121322220 [ITGA6], 121322769 [ITGA6], 121307123 [ITGA7], 121307126 [ITGA7], 121315003 [ITGA8], 121313180 [ITGA8], 121314705 [ITGA9], 121312946 [ITGA9], 121294558 [ITGA11], 121304142 [ITGA11], 121322193 [ITGAV], 121322994 [ITGAV], 121308429 [ITGAE], 121314092 [ITGB1], 121311140 [ITGB1], 121321410 [ITGB2], 121301871 [ITGB3], 121301945 [ITGB3], 121324050 [ITGB3], 121295207 [ITGB4], 121296208 [ITGB4], 121322383 [ITGB5], 121322926 [ITGB5], 121322440 [ITGB6], 121323596 [ITGB6], 121315075 [ITGB8])
itga2.2 group -> 121297902 [SRC]/121319190 [SRC]; the complex of crk/121297140 [CRK]/121299985 [CRK] + bcar1/121325511 [BCAR1] + 121315174 [PTK2]/121313706 [PTK2]
121297902 [SRC]/121319190 [SRC] phosphorylates 121308036 [ARHGAP35]/121304876 [ARHGAP35]
121308036 [ARHGAP35]/121304876 [ARHGAP35] -| 121298068 [RHOA] group
the complex of crk/121297140 [CRK]/121299985 [CRK] + bcar1/121325511 [BCAR1] + 121315174 [PTK2]/121313706 [PTK2] -> 121326054 [DOCK1]/121321739 [DOCK1]
121326054 [DOCK1]/121321739 [DOCK1] -> rac3a group
Acetylcholine -> 121329647 [BDKRB2] group (121329647 [BDKRB2], 121323930 [BDKRB2], 121310018 [CHRM1], 121320266 [CHRM2], 121317896 [CHRM2], 121315472 [CHRM3], 121316737 [CHRM3], 121295051 [CHRM4], 121330258 [CHRM4], 121329963 [CHRM5], 121324954 [CHRM5])
121329647 [BDKRB2] group -> gng12b/121304535 [GNG12]
gng12b/121304535 [GNG12] -> fgd1/121298128 [FGD3]/121328727 [FGD3]; pak1 group
fgd1/121298128 [FGD3]/121328727 [FGD3] -> cdc42 group (cdc42, 121296521 [CDC42], 121325747 [CDC42], 121328533 [CDC42])
cdc42 group -> pak1 group; iqgap1 group; 121327491 [DIAPH3]; wasla/si:dkey-197j19.6/121318321 [WASL]
121327491 [DIAPH3] -> 121295348 [BAIAP2] group
121295348 [BAIAP2] group -> enah/121317140 [ENAH]
wasla/si:dkey-197j19.6/121318321 [WASL] -> arpc1b group
kng1/121326551 [KNG] -> 121329647 [BDKRB2] group
c5 group (c5, c6.2, c7b, c8a, c8b, c8g, c9) -> akt1 group (akt1, 121316056 [AKT], 121317179 [AKT], 121303838 [AKT], 121330210 [AKT], 121304828 [AKT])
akt1 group -> 121328114 [RGCC] group (121328114 [RGCC], 121320962 [RGCC], 121295698 [RGCC], 121318715 [RGCC]) (phosphorylation)
121328114 [RGCC] group -> 121298068 [RHOA] group
121327207 [VAV] group (121327207 [VAV], 121309756 [VAV], 121304464 [VAV], 121330988 [VAV], 121320410 [TIAM1], 121327843 [TIAM1]) is linked to 121326758 [PIK3CA_B_D] group via Phosphatidylinositol-3,4,5-trisphosphate
121327207 [VAV] group -> rac3a group
121301150 [APC] group (121301150 [APC], 121315888 [APC], 121301651 [APC], 121301941 [APC]) -> 121321267 [ARHGEF4_29] group (121321267 [ARHGEF4_29], 121327429 [ARHGEF4_29], 121302575 [ARHGEF4_29], 121322937 [ARHGEF4_29])
121321267 [ARHGEF4_29] group -> rac3a group
121300962 [ACTB_G1] group (121300962 [ACTB_G1], 121295310 [ACTB_G1], 121296069 [ACTB_G1], 121294181 [ACTB_G1]) --- arpc1b group
121300962 [ACTB_G1] group --- 121306253 [CFL] group; pfn4 group; tmsb2 group (tmsb2, 121320653 [TMSB4], 121327477 [TMSB4], 121324043 [TMSB4])
121307720 [SSH] group (121307720 [SSH], 121302129 [SSH], 121308645 [SSH], 121309182 [SSH]) dephosphorylates 121306253 [CFL] group
121300769 [MYH9s] group (121300769 [MYH9s], 121295381 [MYH9s], 121296124 [MYH9s], 121307259 [MYH9s], 121302084 [MYH9s], 121309314 [MYH9s], 121331024 [MYH9s]) --- 121300962 [ACTB_G1] group; 121296803 [MYL2] group
121325833 [VCL]/121321810 [VCL] is linked to pip5k1bb group via 1-Phosphatidyl-D-myo-inositol 4,5-bisphosphate/1-Phosphatidyl-1D-myo-inositol 3,4-bisphosphate
pip5k1bb group -| scinla group (scinla, 121315057 [GSN], 121309671 [GSN], 121330449 [GSN], 121313578 [GSN])

Genes:
121298561: lysophosphatidic acid receptor 1-A-like [K04289]
121308569: lysophosphatidic acid receptor 1-A-like [K04289]
121319720: lysophosphatidic acid receptor 1-A [K04289]
lpar2a (121309097): lysophosphatidic acid receptor 2a [K04291]
121295817: lysophosphatidic acid receptor 4-like [K04275]
121322693: LOW QUALITY PROTEIN: lysophosphatidic acid receptor 4-like [K04275]
121318761: lysophosphatidic acid receptor 4-like [K04275]
121325839: stromal cell-derived factor 1-like [K10031]
121322037: stromal cell-derived factor 1-like isoform X1 [K10031]
121322314: C-X-C chemokine receptor type 4-like [K04189]
121323684: C-X-C chemokine receptor type 4-like [K04189]
121329605: prothrombin-like [K01313; EC 3.4.21.5]
121305256: proteinase-activated receptor 1-like isoform X1 [K03914]
121313574: proteinase-activated receptor 1-like [K03914]
121295106: insulin-like [K04526]
121330389: insulin-like [K04526]
121305882: insulin-2 [K04526]
121295627: pro-epidermal growth factor-like isoform X1 [K04357]
121322456: pro-epidermal growth factor-like [K04357]
121296940: fibroblast growth factor 1-like isoform X1 [K18496]
121328899: fibroblast growth factor 2-like isoform X1 [K18497]
fgf2 (121323680): fibroblast growth factor 2 [K18497]
121301053: fibroblast growth factor 10-like [K04358]
fgf3 (121295060): fibroblast growth factor 3 [K04358]
fgf7 (121295062): fibroblast growth factor 7 [K04358]
fgf4 (121295124): fibroblast growth factor 4 [K04358]
121295787: fibroblast growth factor 16-like [K04358]
121297223: fibroblast growth factor 18-like isoform X1 [K04358]
121297359: fibroblast growth factor 20-like [K04358]
121298847: fibroblast growth factor 7-like [K04358]
121326269: fibroblast growth factor 18-like [K04358]
fgf5 (121326933): fibroblast growth factor 5 [K04358]
121301454: fibroblast growth factor 22-like [K04358]
121321602: fibroblast growth factor 8-like isoform X1 [K04358]
121302179: fibroblast growth factor 17-like [K04358]
121328139: fibroblast growth factor 20-like [K04358]
121302556: fibroblast growth factor 9 isoform X1 [K04358]
fgf17 (121303041): fibroblast growth factor 17 [K04358]
fgf24 (121323081): fibroblast growth factor 24 isoform X1 [K04358]
121317906: fibroblast growth factor 16 [K04358]
121318076: fibroblast growth factor 6-like [K04358]
121329493: fibroblast growth factor 4B-like [K04358]
121318174: fibroblast growth factor 10-like [K04358]
121323920: fibroblast growth factor 18-like isoform X1 [K04358]
121318726: fibroblast growth factor 5-like [K04358]
121304688: fibroblast growth factor 10-like [K04358]
121330383: fibroblast growth factor 3-like [K04358]
121320015: fibroblast growth factor 6-like [K04358]
121325473: fibroblast growth factor 8 isoform X1 [K04358]
fgf19 (121330373): fibroblast growth factor 19 [K22603]
121317898: fibroblast growth factor 23-like [K22428]
121319093: fibroblast growth factor 23-like [K22428]
121300937: platelet-derived growth factor subunit A-like isoform X1 [K04359]
121330521: platelet-derived growth factor subunit A-like isoform X1 [K04359]
121306164: platelet-derived growth factor subunit B-like isoform X1 [K17386]
121295227: platelet-derived growth factor C-like [K05450]
pdgfd (121320343): platelet-derived growth factor D isoform X1 [K05450]
121322941: platelet-derived growth factor C-like [K05450]
121309853: insulin receptor-related protein-like [K05086; EC 2.7.10.1]
121314598: epidermal growth factor receptor-like [K04361; EC 2.7.10.1]
121313118: epidermal growth factor receptor-like isoform X1 [K04361; EC 2.7.10.1]
121302321: fibroblast growth factor receptor 1-like isoform X1 [K04362; EC 2.7.10.1]
121303070: fibroblast growth factor receptor 1-like isoform X1 [K04362; EC 2.7.10.1]
fgfr2 (121326089): fibroblast growth factor receptor 2 isoform X1 [K05093; EC 2.7.10.1]
121321987: LOW QUALITY PROTEIN: fibroblast growth factor receptor 2-like [K05093; EC 2.7.10.1]
121330903: fibroblast growth factor receptor 3-like isoform X1 [K05094; EC 2.7.10.1]
121325532: fibroblast growth factor receptor 3 isoform X1 [K05094; EC 2.7.10.1]
121296992: fibroblast growth factor receptor 4-like [K05095; EC 2.7.10.1]
121324997: fibroblast growth factor receptor 4-like [K05095; EC 2.7.10.1]
121298148: platelet-derived growth factor receptor alpha-like isoform X1 [K04363; EC 2.7.10.1]
121320036: platelet-derived growth factor receptor alpha-like isoform X1 [K04363; EC 2.7.10.1]
pdgfrb (121297330): platelet-derived growth factor receptor beta [K05089; EC 2.7.10.1]
121324756: platelet-derived growth factor receptor beta-like [K05089; EC 2.7.10.1]
121323388: fibronectin-like [K05717]
121322143: fibronectin-like isoform X1 [K05717]
121299814: integrin alpha-1-like [K06480]
121314142: integrin alpha-1-like [K06480]
121299807: integrin alpha-2-like [K06481]
itga2.2 (121314146): integrin alpha-2 [K06481]
itga2b (121301921): integrin alpha-IIb [K06476]
itga3b (121301855): integrin alpha-3b [K06482]
121324923: LOW QUALITY PROTEIN: integrin alpha-3-like [K06482]
121322219: integrin alpha-4-like [K06483]
121323687: integrin alpha-4-like [K06483]
itga5 (121308882): integrin alpha-5 [K06484]
121322220: integrin alpha-6-like isoform X1 [K06485]
121322769: integrin alpha-6-like [K06485]
121307123: integrin alpha-7-like [K06583]
121307126: integrin alpha-7-like [K06583]
121315003: integrin alpha-8-like [K06584]
121313180: integrin alpha-8-like [K06584]
121314705: integrin alpha-9-like [K06585]
121312946: integrin alpha-9-like [K06585]
itga10 (121306953): LOW QUALITY PROTEIN: integrin alpha-10 [K06586]
121294558: integrin alpha-11-like [K06587]
121304142: integrin alpha-11-like [K06587]
121322193: integrin alpha-V-like [K06487]
121322994: integrin alpha-V-like [K06487]
zmp:0000001082 (121306811): integrin alpha-D [K05718]
121308429: integrin alpha-E-like [K06524]
121314092: integrin beta 1 [K05719]
121311140: integrin beta 1 [K05719]
121321410: integrin beta-2-like [K06464]
itgb2 (121323142): integrin beta-2 isoform X1 [K06464]
121301871: integrin beta-3-like [K06493]
121301945: integrin beta-3-like [K06493]
121324050: integrin beta-3-like isoform X1 [K06493]
121295207: integrin beta-4-like isoform X1 [K06525]
121296208: integrin beta-4-like isoform X1 [K06525]
121322383: integrin beta-5-like [K06588]
121322926: integrin beta-5-like [K06588]
121322440: integrin beta-6-like isoform X1 [K06589]
121323596: integrin beta-6-like [K06589]
itgb7 (121308870): integrin beta-7 [K06590]
121315075: integrin beta-8-like [K06591]
itgb8 (121313599): integrin beta-8 isoform X1 [K06591]
121326551: kininogen-1-like [K03898]
kng1 (121322752): kininogen-1 [K03898]
121329647: B2 bradykinin receptor-like [K03916]
121323930: B2 bradykinin receptor-like [K03916]
121310018: muscarinic acetylcholine receptor M1-like [K04129]
121320266: muscarinic acetylcholine receptor M2-like [K04130]
121317896: muscarinic acetylcholine receptor M2-like [K04130]
121315472: muscarinic acetylcholine receptor M3-like [K04131]
121316737: muscarinic acetylcholine receptor M3-like [K04131]
121295051: muscarinic acetylcholine receptor M4-like [K04132]
121330258: muscarinic acetylcholine receptor M4-like [K04132]
121329963: muscarinic acetylcholine receptor M5-like [K04133]
121324954: muscarinic acetylcholine receptor M5-like [K04133]
c5 (121309711): complement C5 [K03994]
c6.2 (121300557): complement component C6 isoform X1 [K03995]
c7b (121300518): complement component 7b [K03996]
c8a (121326467): complement component C8 alpha chain [K03997]
c8b (121330973): complement component C8 beta chain [K03998]
c8g (121299972): complement component C8 gamma chain [K03999]
c9 (121326873): complement component C9 [K04000]
121300879: guanine nucleotide-binding protein subunit alpha-12 [K04346]
121331272: guanine nucleotide-binding protein subunit alpha-12 [K04346]
121295594: guanine nucleotide-binding protein subunit alpha-13 [K04639]
121296219: guanine nucleotide-binding protein subunit alpha-13-like [K04639]
gng12b (121326893): guanine nucleotide-binding protein G(I)/G(S)/G(O) subunit gamma-12 [K04347]
121304535: guanine nucleotide-binding protein G(I)/G(S)/G(O) subunit gamma-12 [K04347]
fgd1 (121305365): FYVE, RhoGEF and PH domain-containing protein 1 [K05720]
121298128: LOW QUALITY PROTEIN: FYVE, RhoGEF and PH domain-containing protein 3-like [K05722]
121328727: FYVE, RhoGEF and PH domain-containing protein 3-like isoform X1 [K05722]
121315174: focal adhesion kinase 1 isoform X1 [K05725; EC 2.7.10.2]
121313706: focal adhesion kinase 1-like isoform X1 [K05725; EC 2.7.10.2]
bcar1 (121296232): breast cancer anti-estrogen resistance protein 1 isoform X1 [K05726]
121325511: breast cancer anti-estrogen resistance protein 1-like isoform X1 [K05726]
121297140: C-crk adapter molecule crk [K04438]
121299985: C-crk adapter molecule crk [K04438]
crk (121308658): adapter molecule crk isoform X1 [K04438]
121326054: LOW QUALITY PROTEIN: dedicator of cytokinesis protein 1-like [K13708]
121321739: dedicator of cytokinesis protein 1 isoform X1 [K13708]
121297902: proto-oncogene tyrosine-protein kinase Src-like isoform X1 [K05704; EC 2.7.10.2]
121319190: proto-oncogene tyrosine-protein kinase Src-like [K05704; EC 2.7.10.2]
121316389: son of sevenless [K03099]
121316886: son of sevenless [K03099]
sos2 (121323793): son of sevenless homolog 2 [K03099]
121294911: GTPase HRas [K02833]
hrasb (121330312): HRas proto-oncogene, GTPase b [K02833]
121318385: GTPase KRas [K07827]
121319713: GTPase KRas [K07827]
121300074: GTPase NRas [K07828]
121300091: GTPase NRas [K07828]
121294598: Ras-related protein R-Ras2 [K07830]
121329965: Ras-related protein R-Ras2 [K07830]
121322484: Ras-related protein M-Ras [K07831]
121322602: Ras-related protein M-Ras [K07831]
121295576: rho guanine nucleotide exchange factor 6-like isoform X1 [K05729]
121318866: rho guanine nucleotide exchange factor 6-like isoform X1 [K05729]
121326758: phosphatidylinositol 4,5-bisphosphate 3-kinase catalytic subunit beta isoform-like isoform X1 [K00922; EC 2.7.1.153]
121327018: phosphatidylinositol 4,5-bisphosphate 3-kinase catalytic subunit alpha isoform [K00922; EC 2.7.1.153]
121328810: phosphatidylinositol 4,5-bisphosphate 3-kinase catalytic subunit delta isoform-like [K00922; EC 2.7.1.153]
121323116: phosphatidylinositol 4,5-bisphosphate 3-kinase catalytic subunit alpha isoform-like [K00922; EC 2.7.1.153]
121323146: phosphatidylinositol 4,5-bisphosphate 3-kinase catalytic subunit beta isoform-like [K00922; EC 2.7.1.153]
121329032: phosphatidylinositol 4,5-bisphosphate 3-kinase catalytic subunit delta isoform-like [K00922; EC 2.7.1.153]
121305638: phosphatidylinositol 4,5-bisphosphate 3-kinase catalytic subunit alpha isoform-like [K00922; EC 2.7.1.153]
121300582: phosphatidylinositol 3-kinase regulatory subunit alpha-like isoform X1 [K02649]
121300755: phosphatidylinositol 3-kinase regulatory subunit gamma-like isoform X1 [K02649]
121326688: phosphatidylinositol 3-kinase regulatory subunit gamma isoform X1 [K02649]
121301490: phosphatidylinositol 3-kinase regulatory subunit gamma-like isoform X1 [K02649]
121317026: phosphatidylinositol 3-kinase regulatory subunit alpha isoform X1 [K02649]
121330558: phosphatidylinositol 3-kinase regulatory subunit gamma-like isoform X1 [K02649]
121327207: guanine nucleotide exchange factor VAV3-like isoform X1 [K05730]
121309756: guanine nucleotide exchange factor VAV2-like isoform X1 [K05730]
121304464: proto-oncogene vav-like isoform X1 [K05730]
121330988: guanine nucleotide exchange factor VAV3-like isoform X1 [K05730]
121320410: T-lymphoma invasion and metastasis-inducing protein 1-like isoform X1 [K05731]
121327843: T-lymphoma invasion and metastasis-inducing protein 1-like isoform X1 [K05731]
araf (121329240): serine/threonine-protein kinase A-Raf [K08845; EC 2.7.11.1]
121305491: serine/threonine-protein kinase A-Raf-like [K08845; EC 2.7.11.1]
121318501: serine/threonine-protein kinase B-raf-like isoform X1 [K04365; EC 2.7.11.1]
121319596: serine/threonine-protein kinase B-raf-like isoform X1 [K04365; EC 2.7.11.1]
121297980: RAF proto-oncogene serine/threonine-protein kinase-like isoform X1 [K04366; EC 2.7.11.1]
121328554: RAF proto-oncogene serine/threonine-protein kinase-like isoform X1 [K04366; EC 2.7.11.1]
mos (121309449): proto-oncogene serine/threonine-protein kinase mos [K04367; EC 2.7.11.1]
121294557: dual specificity mitogen-activated protein kinase kinase 1-like [K04368; EC 2.7.12.2]
map2k1 (121298929): dual specificity mitogen-activated protein kinase kinase 1 [K04368; EC 2.7.12.2]
121304127: dual specificity mitogen-activated protein kinase kinase 1-like [K04368; EC 2.7.12.2]
map2k2a (121300828): dual specificity mitogen-activated protein kinase kinase 2a [K04369; EC 2.7.12.2]
121301294: dual specificity mitogen-activated protein kinase kinase 2 [K04369; EC 2.7.12.2]
121297147: mitogen-activated protein kinase 1-like [K04371; EC 2.7.11.24]
mapk3 (121306857): mitogen-activated protein kinase 3 isoform X1 [K04371; EC 2.7.11.24]
121307738: mitogen-activated protein kinase 1 [K04371; EC 2.7.11.24]
121305215: mitogen-activated protein kinase 1-like [K04371; EC 2.7.11.24]
121316056: RAC-gamma serine/threonine-protein kinase-like isoform X1 [K04456; EC 2.7.11.1]
121317179: RAC-gamma serine/threonine-protein kinase [K04456; EC 2.7.11.1]
121303838: RAC-beta serine/threonine-protein kinase [K04456; EC 2.7.11.1]
akt1 (121324176): RAC-alpha serine/threonine-protein kinase [K04456; EC 2.7.11.1]
121330210: RAC-alpha serine/threonine-protein kinase [K04456; EC 2.7.11.1]
121304828: RAC-beta serine/threonine-protein kinase-like isoform X1 [K04456; EC 2.7.11.1]
121328114: regulator of cell cycle RGCC-like [K26108]
121320962: regulator of cell cycle RGCC-like [K26108]
121295698: regulator of cell cycle RGCC-like [K26108]
121318715: regulator of cell cycle RGCC-like [K26108]
121298908: rho guanine nucleotide exchange factor 1-like isoform X1 [K12330]
121304200: rho guanine nucleotide exchange factor 1-like isoform X1 [K12330]
121309458: rho guanine nucleotide exchange factor 12-like isoform X1 [K07532]
121308036: rho GTPase-activating protein 35-like [K05732]
121304876: rho GTPase-activating protein 35-like [K05732]
121298068: Ras homolog gene family, member A [K04513]
121300002: Ras homolog gene family, member A [K04513]
121328543: Ras homolog gene family, member A [K04513]
121328614: Ras homolog gene family, member A [K04513]
121305409: Ras homolog gene family, member A [K04513]
121301266: Ras-related C3 botulinum toxin substrate 1 [K04392]
121330795: Ras-related C3 botulinum toxin substrate 1 [K04392]
121306175: Ras-related C3 botulinum toxin substrate 2 [K07860]
121306183: Ras-related C3 botulinum toxin substrate 2 [K07860]
rac3a (121295764): ras-related C3 botulinum toxin substrate 3a [K07861]
121296673: Ras-related C3 botulinum toxin substrate 3 [K07861]
121296521: cell division control protein 42 homolog [K04393]
121325747: cell division control protein 42 homolog [K04393]
121328533: cell division control protein 42 homolog isoform X1 [K04393]
cdc42 (121328616): cell division control protein 42 homolog isoform X1 [K04393]
pak1 (121302719): serine/threonine-protein kinase PAK 1 [K04409; EC 2.7.11.1]
pak2b (121323087): serine/threonine-protein kinase PAK 2b [K04410; EC 2.7.11.1]
121295659: serine/threonine-protein kinase PAK 3 isoform X1 [K05733; EC 2.7.11.1]
121318651: serine/threonine-protein kinase PAK 3-like isoform X1 [K05733; EC 2.7.11.1]
121303835: serine/threonine-protein kinase PAK 4-like [K05734; EC 2.7.11.1]
121304944: serine/threonine-protein kinase PAK 4-like [K05734; EC 2.7.11.1]
121315925: serine/threonine-protein kinase PAK 5-like isoform X1 [K05736; EC 2.7.11.1]
121317050: serine/threonine-protein kinase PAK 5-like isoform X1 [K05736; EC 2.7.11.1]
121329551: serine/threonine-protein kinase PAK 4-like isoform X1 [K05735; EC 2.7.11.1]
121323827: serine/threonine-protein kinase PAK 6 [K05735; EC 2.7.11.1]
121320815: rho guanine nucleotide exchange factor 7-like isoform X1 [K13710]
121327884: rho guanine nucleotide exchange factor 7 isoform X1 [K13710]
121312270: rho guanine nucleotide exchange factor 7-like [K13710]
git1 (121308699): ARF GTPase-activating protein GIT1 isoform X1 [K05737]
121313516: rho-associated protein kinase 1-like [K04514; EC 2.7.11.39]
rock1 (121314453): rho-associated protein kinase 1 [K04514; EC 2.7.11.39]
121315517: rho-associated protein kinase 2-like isoform X1 [K17388; EC 2.7.11.39]
rock2a (121317519): rho-associated protein kinase 2 isoform X1 [K17388; EC 2.7.11.39]
121296189: myosin light chain kinase 3-like isoform X1 [K00907; EC 2.7.11.18]
121297790: myosin light chain kinase 2, skeletal/cardiac muscle-like [K00907; EC 2.7.11.18]
121326024: myosin light chain kinase 3-like isoform X1 [K00907; EC 2.7.11.18]
mylk5 (121301925): LOW QUALITY PROTEIN: myosin light chain kinase, smooth muscle [K00907; EC 2.7.11.18]
121322302: myosin light chain kinase, smooth muscle-like isoform X1 [K00907; EC 2.7.11.18]
121323021: myosin light chain kinase, smooth muscle-like [K00907; EC 2.7.11.18]
121313105: myosin light chain kinase 2, skeletal/cardiac muscle-like [K00907; EC 2.7.11.18]
121319393: myosin light chain kinase 2, skeletal/cardiac muscle-like [K00907; EC 2.7.11.18]
121313945: myosin light chain kinase 2, skeletal/cardiac muscle-like [K00907; EC 2.7.11.18]
121297200: serine/threonine-protein phosphatase PP1-gamma catalytic subunit A isoform X1 [K06269; EC 3.1.3.16]
121300004: serine/threonine-protein phosphatase PP1-gamma catalytic subunit A [K06269; EC 3.1.3.16]
121307312: serine/threonine-protein phosphatase alpha-2 isoform-like [K06269; EC 3.1.3.16]
ppp1cb (121316199): serine/threonine-protein phosphatase PP1-beta catalytic subunit [K06269; EC 3.1.3.16]
121302127: serine/threonine-protein phosphatase PP1-alpha catalytic subunit-like [K06269; EC 3.1.3.16]
121317328: serine/threonine-protein phosphatase PP1-beta catalytic subunit [K06269; EC 3.1.3.16]
121310072: serine/threonine-protein phosphatase PP1-beta catalytic subunit-like isoform X1 [K06269; EC 3.1.3.16]
121294632: protein phosphatase 1 regulatory subunit 12A-like isoform X1 [K06270]
121330033: protein phosphatase 1 regulatory subunit 12A-like isoform X1 [K06270]
121320035: protein phosphatase 1 regulatory subunit 12A-like isoform X1 [K06270]
121318051: protein phosphatase 1 regulatory subunit 12A-like isoform X1 [K06270]
121299656: protein phosphatase 1 regulatory subunit 12B-like isoform X1 [K12329]
121299792: protein phosphatase 1 regulatory subunit 12B-like isoform X1 [K12329]
ppp1r12c (121305868): LOW QUALITY PROTEIN: protein phosphatase 1 regulatory subunit 12C [K17457]
121296803: myosin regulatory light chain 2 [K10351]
121300097: myosin regulatory light chain 2 [K10351]
121302421: myosin regulatory light chain 7 [K12754]
121302972: myosin regulatory light chain 7 [K12754]
121298024: myosin regulatory light chain 9 [K12755]
121319375: myosin regulatory light chain 9 [K12755]
121308481: myosin regulatory light chain 10 [K12756]
121313161: myosin regulatory light chain 12 [K12757]
121314491: myosin regulatory light chain 12 [K12757]
121306838: fast skeletal myosin light chain 2 [K12758]
121317092: fast skeletal myosin light chain 2 [K12758]
121300769: myosin heavy chain 9/10/11/14 [K10352]
121295381: myosin heavy chain 9/10/11/14 [K10352]
121296124: myosin heavy chain 9/10/11/14 [K10352]
121307259: myosin heavy chain 9/10/11/14 [K10352]
121302084: myosin heavy chain 9/10/11/14 [K10352]
121309314: myosin heavy chain 9/10/11/14 [K10352]
121331024: myosin heavy chain 9/10/11/14 [K10352]
121297469: protein diaphanous homolog 1-like isoform X1 [K05740]
121324425: protein diaphanous homolog 1-like isoform X1 [K05740]
121295178: LOW QUALITY PROTEIN: protein diaphanous homolog 2-like [K05741]
diaph2 (121317874): protein diaphanous homolog 2 [K05741]
121308281: sodium/hydrogen exchanger 1-like [K05742]
121300517: phosphatidylinositol 4-phosphate 5-kinase type-1 gamma-like [K00889; EC 2.7.1.68]
pip5k1bb (121314896): phosphatidylinositol 4-phosphate 5-kinase type-1 beta isoform X1 [K00889; EC 2.7.1.68]
121301418: phosphatidylinositol 4-phosphate 5-kinase type-1 gamma-like isoform X1 [K00889; EC 2.7.1.68]
121303162: phosphatidylinositol 4-phosphate 5-kinase type-1 beta-like [K00889; EC 2.7.1.68]
121309838: phosphatidylinositol 4-phosphate 5-kinase type-1 alpha-like isoform X1 [K00889; EC 2.7.1.68]
121301843: phosphatidylinositol 5-phosphate 4-kinase type-2 beta-like isoform X1 [K00920; EC 2.7.1.149]
pip4k2ca (121308974): phosphatidylinositol 5-phosphate 4-kinase type-2 gamma [K00920; EC 2.7.1.149]
121312453: phosphatidylinositol 5-phosphate 4-kinase type-2 alpha-like isoform X1 [K00920; EC 2.7.1.149]
121324450: phosphatidylinositol 5-phosphate 4-kinase type-2 beta [K00920; EC 2.7.1.149]
121314136: phosphatidylinositol 5-phosphate 4-kinase type-2 alpha isoform X1 [K00920; EC 2.7.1.149]
121322477: 1-phosphatidylinositol 3-phosphate 5-kinase-like isoform X1 [K00921; EC 2.7.1.150]
121322789: 1-phosphatidylinositol 3-phosphate 5-kinase-like isoform X1 [K00921; EC 2.7.1.150]
limk1a (121308656): LIM domain kinase 1a [K05743; EC 2.7.11.1]
121297129: LIM domain kinase 2-like isoform X1 [K05744; EC 2.7.11.1]
121299650: LIM domain kinase 2-like isoform X1 [K05744; EC 2.7.11.1]
121327491: protein diaphanous homolog 3-like [K05745]
121295348: BAI1-associated protein 2 [K05627]
121296290: BAI1-associated protein 2 [K05627]
121307260: BAI1-associated protein 2 [K05627]
121302431: BAI1-associated protein 2 [K05627]
enah (121316009): protein enabled homolog isoform X1 [K05746]
121317140: LOW QUALITY PROTEIN: protein enabled homolog [K05746]
si:dkey-197j19.6 (121328341): wiskott-Aldrich syndrome protein [K23612]
121318321: neural Wiskott-Aldrich syndrome protein [K23612]
wasla (121319782): LOW QUALITY PROTEIN: WASP like actin nucleation promoting factor a [K23612]
wasf2 (121308197): LOW QUALITY PROTEIN: wiskott-Aldrich syndrome protein family member 2 [K05748]
cyfip2 (121297358): cytoplasmic FMR1-interacting protein 2 [K05749]
121321010: cytoplasmic FMR1-interacting protein 1 homolog [K05749]
121328084: cytoplasmic FMR1-interacting protein 1 homolog [K05749]
121324850: cytoplasmic FMR1-interacting protein 2-like [K05749]
121322189: LOW QUALITY PROTEIN: nck-associated protein 1-like [K05750]
121308904: nck-associated protein 1-like [K05750]
121308906: nck-associated protein 1-like [K05750]
121322962: nck-associated protein 1 isoform X1 [K05750]
121322118: abl interactor 2 isoform X1 [K05751]
121323196: LOW QUALITY PROTEIN: abl interactor 2-like [K05751]
121298459: probable protein BRICK1 [K05752]
121328351: probable protein BRICK1 [K05752]
121315355: WAS protein family, member 1 [K05753]
121317563: WAS protein family, member 1 [K05753]
121316120: actin-related protein 2 [K17260]
121317244: actin-related protein 2 [K17260]
121310052: actin-related protein 2 [K17260]
121310053: actin-related protein 2 [K17260]
121322367: actin-related protein 3 [K18584]
121322931: actin-related protein 3 [K18584]
121310187: actin-related protein 3 [K18584]
121314056: actin-related protein 3 [K18584]
121301041: actin related protein 2/3 complex, subunit 1A/1B [K05757]
121301216: actin related protein 2/3 complex, subunit 1A/1B [K05757]
121296009: actin related protein 2/3 complex, subunit 1A/1B [K05757]
arpc1b (121330847): actin-related protein 2/3 complex subunit 1B [K05757]
121331286: actin related protein 2/3 complex, subunit 1A/1B [K05757]
121321930: actin related protein 2/3 complex, subunit 2 [K05758]
121322817: actin related protein 2/3 complex, subunit 2 [K05758]
121297196: actin related protein 2/3 complex, subunit 3 [K05756]
121300050: actin related protein 2/3 complex, subunit 3 [K05756]
121327263: actin related protein 2/3 complex, subunit 5 [K05754]
121303547: actin related protein 2/3 complex, subunit 5 [K05754]
121303631: actin related protein 2/3 complex, subunit 5 [K05754]
121331020: actin related protein 2/3 complex, subunit 5 [K05754]
121300962: actin, cytoplasmic 2 [K05692]
121295310: actin, cytoplasmic type 5 [K05692]
121296069: actin, cytoplasmic type 5 [K05692]
121294181: actin, cytoplasmic 2 [K05692]
121306528: profilin-1-like [K05759]
121327375: profilin-2 isoform X1 [K05759]
121322812: profilin-2-like isoform X1 [K05759]
pfn4 (121317498): profilin-4 [K05759]
121323846: profilin-3-like [K05759]
121305727: profilin-1-like [K05759]
121297073: paxillin-like [K05760]
121300236: paxillin-like [K05760]
121307750: paxillin-like [K05760]
121307781: paxillin-like isoform X1 [K05760]
121315885: ezrin [K08007]
121317004: ezrin [K08007]
121320460: radixin [K05762]
121327948: radixin [K05762]
121295439: moesin [K05763]
121318925: moesin [K05763]
tmsb2 (121297387): thymosin beta-12 [K05764]
121320653: thymosin beta-12 [K05764]
121327477: thymosin beta-12 [K05764]
121324043: thymosin beta-10-like [K05764]
121306253: cofilin-2-like [K05765]
121315713: cofilin-1-like [K05765]
121330024: cofilin-2-like [K05765]
121324810: cofilin-2 [K05765]
121307720: protein phosphatase Slingshot homolog 1-like [K05766; EC 3.1.3.16, 3.1.3.48]
121302129: protein phosphatase Slingshot homolog 1-like [K05766; EC 3.1.3.16, 3.1.3.48]
121308645: protein phosphatase Slingshot homolog 2-like isoform X1 [K05766; EC 3.1.3.16, 3.1.3.48]
121309182: protein phosphatase Slingshot homolog 1-like [K05766; EC 3.1.3.16, 3.1.3.48]
121325833: vinculin [K05700]
121321810: vinculin [K05700]
iqgap1 (121294507): ras GTPase-activating-like protein IQGAP1 [K16848]
121299295: Ras GTPase-activating-like protein IQGAP1 [K16848]
iqgap3 (121309958): ras GTPase-activating-like protein IQGAP3 [K05767]
121305274: ras GTPase-activating-like protein IQGAP1 isoform X1 [K05767]
121313565: ras GTPase-activating-like protein IQGAP1 [K05767]
121315057: adseverin-like [K05768]
scinla (121326881): scinderin like a [K05768]
121309671: gelsolin-like isoform X1 [K05768]
121330449: gelsolin-like [K05768]
121313578: adseverin-like [K05768]
121303784: actinin alpha 1/4 [K05699]
121329555: actinin alpha 1/4 [K05699]
actn4 (121304825): alpha-actinin-4 [K05699]
actn1 (121324531): alpha-actinin-1 [K05699]
121301150: adenomatous polyposis coli protein 2-like [K02085]
121315888: adenomatous polyposis coli protein-like isoform X1 [K02085]
121301651: adenomatous polyposis coli protein 2-like [K02085]
121301941: adenomatous polyposis coli protein-like isoform X1 [K02085]
121321267: spermatogenesis-associated protein 13-like [K05769]
121327429: uncharacterized protein LOC121327429 isoform X1 [K05769]
121302575: uncharacterized protein LOC121302575 [K05769]
121322937: uncharacterized protein LOC121322937 isoform X1 [K05769]

Compounds on the reference map, across all species:
1-Acyl-sn-glycerol 3-phosphate; Acetylcholine; 1-Phosphatidyl-D-myo-inositol 4,5-bisphosphate; Phosphatidylinositol-3,4,5-trisphosphate; 1-Phosphatidyl-1D-myo-inositol 3,4-bisphosphate

Related pathways:
MAPK signaling pathway; Focal adhesion; Adherens junction
